Tetrahydrofolate interconversion in Alishewanella jeotgali KCTC 22429

Class: One-carbon metabolism. Proteins placed by automatic annotation (unreviewed entries).

Member: glycine hydroxymethyltransferase (EC 2.1.2.1). Genes: glyA (AJE_14550, H3ZHQ2)
  (6R)-5,10-methylene-5,6,7,8-tetrahydrofolate + glycine + H2O = (6S)-5,6,7,8-tetrahydrofolate + L-serine [RHEA:15481]
Member: methenyltetrahydrofolate cyclohydrolase (EC 3.5.4.9); methylenetetrahydrofolate dehydrogenase (NADP(+)) (EC 1.5.1.5). Genes: folD (AJE_14340, H3ZHL0)
  (6R)-5,10-methenyltetrahydrofolate + H2O = (6R)-10-formyltetrahydrofolate + H(+) [RHEA:23700]
  (6R)-5,10-methylene-5,6,7,8-tetrahydrofolate + NADP(+) = (6R)-5,10-methenyltetrahydrofolate + NADPH [RHEA:22812]
